Pentose and glucuronate interconversions - Mycolicibacterium farcinogenes
KEGG pathway mfg00040
Organism: Mycolicibacterium farcinogenes (Prokaryotes > Bacteria > Actinomycetota > Mycolicibacterium)
Genes are placed on KEGG's reference pathway by orthology. The organism may not use every step.
Class: Metabolism > Carbohydrate metabolism

## Reactions
* UDP-glucose <=> UDP-glucuronate. UDP-glucose + H2O + 2 NAD+ <=> UDP-glucuronate + 2 NADH + 2 H+ (R00286, EC 1.1.1.22). Catalysed by UDPglucose 6-dehydrogenase: K6L26_23505, K6L26_28485.
* Xylitol <=> D-Xylulose. Xylitol + NAD+ <=> D-Xylulose + NADH + H+ (R01896, EC 1.1.1.14). Catalysed by L-iditol 2-dehydrogenase: K6L26_17985, K6L26_24690.
* D-Xylulose <=> D-Xylulose 5-phosphate. ATP + D-Xylulose <=> ADP + D-Xylulose 5-phosphate (R01639, EC 2.7.1.17). Catalysed by xylulokinase: K6L26_17875.
* D-Glucose 1-phosphate => UDP-glucose. UTP + D-Glucose 1-phosphate <=> Diphosphate + UDP-glucose (R00289, EC 2.7.7.9). Catalysed by UTP--glucose-1-phosphate uridylyltransferase: K6L26_03955, K6L26_07930.
* 2,5-Dioxopentanoate => 2-Oxoglutarate. 2,5-Dioxopentanoate + NADP+ + H2O <=> 2-Oxoglutarate + NADPH + H+ (R00264, EC 1.2.1.26). Catalysed by 2,5-dioxopentanoate dehydrogenase: K6L26_04755.
* 2,5-Dioxopentanoate => 2-Oxoglutarate. 2,5-Dioxopentanoate + NAD+ + H2O <=> 2-Oxoglutarate + NADH + H+ (R11768, EC 1.2.1.-). Catalysed by alpha-ketoglutaric semialdehyde dehydrogenase: K6L26_24735.
* D-Ribulose 5-phosphate <=> D-Xylulose 5-phosphate (R01529, EC 5.1.3.1). Catalysed by ribulose-phosphate 3-epimerase: rpe (K6L26_18125).
* D-Ribulose 1-phosphate <=> Glycerone phosphate + Glycolaldehyde (R12696, EC 4.1.2.17). Catalysed by L-fuculose-phosphate aldolase: K6L26_22670.
